Pathway: multidrug resistance protein mediated transport pathway
Species: Ictidomys tridecemlineatus
Database: Rat Genome Database Pathway Ontology annotations
Identifier: PW:0000382
Parent terms: is a transport pathway for the elimination of drugs, endogenous or exogenous compounds and metabolites
Evidence codes: ISO sequence orthology

Genes annotated directly (1):
- LOC101973490 (phosphatidylcholine translocator ABCB4): ISO PMID:12433976
